MapMan bin: Protein biosynthesis > organelle machinery > plastidial ribosome > plastidial ribosome-associated proteins > ribosome biogenesis factor (CGL20)
Species: Cucumis sativus L.
Database: MapMan bin assignment (PLAZA 5.0)
Identifier: 17.7.2.3.5
Parent bin: Protein biosynthesis > organelle machinery > plastidial ribosome > plastidial ribosome-associated proteins

Genes assigned to this bin (1):
- CsaV3_1G030480
